CT55: predicted functional interactions
Reactome functional interaction network. Organism: Homo sapiens.

- CT55 has a predicted functional interaction (classifier score) with BRCA2 (0.91).